Pathway: Fructose and mannose metabolism - Candidatus Nitrosotenuis sp. DW1
KEGG pathway niu00051
Organism: Candidatus Nitrosotenuis sp. DW1 (Prokaryotes > Archaea > Nitrososphaerota > Nitrosotenuis)
Projected from a reference pathway through KEGG orthologs, so not all of it need apply to this organism.
Class: Metabolism > Carbohydrate metabolism

GDP-Man biosynthesis, Fru-6P => GDP-Man (module M01000, complete in this genome):
1. D-Fructose 6-phosphate <=> D-Mannose 6-phosphate. D-Mannose 6-phosphate <=> D-Fructose 6-phosphate (R00772, EC 5.3.1.8). Catalysed by glucose/mannose-6-phosphate isomerase: DSQ19_01470.
2. D-Mannose 6-phosphate <=> D-Mannose 1-phosphate (R01818, EC 5.4.2.8). Catalysed by phosphomannomutase / phosphoglucomutase: glmM (DSQ19_09020).
3. D-Mannose 1-phosphate => GDP-mannose. GTP + D-Mannose 1-phosphate <=> Diphosphate + GDP-mannose (R00885, EC 2.7.7.13). Catalysed by mannose-1-phosphate guanylyltransferase: DSQ19_02215, DSQ19_02770.

Further reactions:
- D-Fructose => D-Fructose 6-phosphate. ATP + D-Fructose <=> ADP + D-Fructose 6-phosphate (R00760, EC 2.7.1.4). Catalysed by fructokinase: DSQ19_01325.
- D-Fructose 1,6-bisphosphate => D-Fructose 6-phosphate. D-Fructose 1,6-bisphosphate + H2O <=> D-Fructose 6-phosphate + Orthophosphate (R00762, EC 3.1.3.11). Catalysed by fructose 1,6-bisphosphate aldolase/phosphatase: DSQ19_06045.
- D-Fructose 1,6-bisphosphate <=> D-Glyceraldehyde 3-phosphate. D-Fructose 1,6-bisphosphate <=> Glycerone phosphate + D-Glyceraldehyde 3-phosphate (R01068, EC 4.1.2.13). Catalysed by fructose 1,6-bisphosphate aldolase/phosphatase: DSQ19_06045; fructose-bisphosphate aldolase / 2-amino-3,7-dideoxy-D-threo-hept-6-ulosonate synthase: DSQ19_02830.
- D-Glyceraldehyde 3-phosphate <=> Glycerone phosphate (R01015, EC 5.3.1.1). Catalysed by triosephosphate isomerase (TIM): tpiA (DSQ19_05630).
- D-Fructose 1-phosphate <=> Glycerone phosphate + D-Glyceraldehyde (R02568, EC 4.1.2.13). Catalysed by fructose 1,6-bisphosphate aldolase/phosphatase: DSQ19_06045; fructose-bisphosphate aldolase / 2-amino-3,7-dideoxy-D-threo-hept-6-ulosonate synthase: DSQ19_02830.
- D-Sorbitol <=> D-Fructose. D-Sorbitol + NAD+ <=> D-Fructose + NADH + H+ (R00875, EC 1.1.1.14). Catalysed by L-iditol 2-dehydrogenase: DSQ19_06255.

Modules complete in this genome:
- GDP-Man biosynthesis, Fru-6P => GDP-Man (M01000)
